Nucleotide metabolism > pyrimidines > phosphotransfers > uridylate kinase
Arabidopsis thaliana, MapMan bin assignment (Mercator4 X4, Ensembl Plants 39)

Identifier: 6.2.3.1
Parent bin: Nucleotide metabolism > pyrimidines > phosphotransfers

Genes assigned to this bin (4):
AT3G60180 PYR6 AT3G60961 AT4G25280
